Pathway: Pentose and glucuronate interconversions - Cryobacterium arcticum
KEGG pathway cart00040
Organism: Cryobacterium arcticum (Prokaryotes > Bacteria > Actinomycetota > Cryobacterium)
The steps and any description are KEGG's general ones. This genome's genes are matched to them by orthology.
Class: Metabolism > Carbohydrate metabolism

Reactions
  UDP-glucose <=> UDP-glucuronate. UDP-glucose + H2O + 2 NAD+ <=> UDP-glucuronate + 2 NADH + 2 H+ (R00286, EC 1.1.1.22). Catalysed by UDPglucose 6-dehydrogenase: PA27867_0493.
  Xylitol <=> D-Xylulose. Xylitol + NAD+ <=> D-Xylulose + NADH + H+ (R01896, EC 1.1.1.14). Catalysed by L-iditol 2-dehydrogenase: PA27867_3982.
  D-Xylulose <=> D-Xylulose 5-phosphate. ATP + D-Xylulose <=> ADP + D-Xylulose 5-phosphate (R01639, EC 2.7.1.17). Catalysed by xylulokinase: PA27867_0392.
  D-Glucose 1-phosphate => UDP-glucose. UTP + D-Glucose 1-phosphate <=> Diphosphate + UDP-glucose (R00289, EC 2.7.7.9). Catalysed by UTP--glucose-1-phosphate uridylyltransferase: PA27867_2738.
  D-Glucuronate <=> D-Fructuronate (R01482, EC 5.3.1.12). Catalysed by glucuronate isomerase: PA27867_3083.
  D-Galacturonate <=> D-Tagaturonate (R01983, EC 5.3.1.12). Catalysed by glucuronate isomerase: PA27867_3083.
  D-Tagaturonate => D-Altronate. D-Altronate + NAD+ <=> D-Tagaturonate + NADH + H+ (R02555, EC 1.1.1.58). Catalysed by tagaturonate reductase: PA27867_3084.
  L-Xylulose <=> L-Xylulose 1-phosphate. ATP + L-Xylulose <=> ADP + L-Xylulose 1-phosphate (R01902, EC 2.7.1.5). Catalysed by rhamnulokinase: PA27867_0166.
  L-Xylulose <=> L-Lyxose (R01906, EC 5.3.1.-). Catalysed by L-rhamnose isomerase / sugar isomerase: PA27867_0168.
  D-Xylose <=> D-Xylulose (R01432, EC 5.3.1.5). Catalysed by xylose isomerase: PA27867_0395.
  Xylitol => D-Xylose. Xylitol + Oxygen <=> D-Xylose + Hydrogen peroxide (R07152, EC 1.1.3.41). Catalysed by alditol oxidase: PA27867_0885.
  5-Dehydro-4-deoxy-D-glucuronate <=> (4S)-4,6-Dihydroxy-2,5-dioxohexanoate (R04383, EC 5.3.1.17). Catalysed by 4-deoxy-L-threo-5-hexosulose-uronate ketol-isomerase: PA27867_1388.
  2-Dehydro-3-deoxy-D-gluconate <=> (4S)-4,6-Dihydroxy-2,5-dioxohexanoate. 2-Dehydro-3-deoxy-D-gluconate + NAD+ <=> (4S)-4,6-Dihydroxy-2,5-dioxohexanoate + NADH + H+ (R01542, EC 1.1.1.127). Catalysed by 2-dehydro-3-deoxy-D-gluconate 5-dehydrogenase: PA27867_1387.
  D-Ribulose 5-phosphate <=> D-Xylulose 5-phosphate (R01529, EC 5.1.3.1). Catalysed by ribulose-phosphate 3-epimerase: PA27867_1838.
  L-Arabinose <=> L-Ribulose (R01761, EC 5.3.1.4). Catalysed by L-arabinose isomerase: PA27867_0348, PA27867_3075.
  L-Ribulose 5-phosphate <=> D-Xylulose 5-phosphate (R05850, EC 5.1.3.4). Catalysed by L-ribulose-5-phosphate 4-epimerase: PA27867_0347, PA27867_3074.
